Fatty acid biosynthesis - Vespa crabro (European hornet)
KEGG pathway vcrb00061
Organism: Vespa crabro (European hornet) (Eukaryotes > Animals > Insects > Hymenoptera)
Derived from the reference map by orthology, which does not show that the pathway is active here.
Class: Metabolism > Lipid metabolism

[Fatty acid biosynthesis, elongation (module M00083, complete in this genome)]
(1) Acetyl-[acyl-carrier protein] + Malonyl-[acyl-carrier protein] => Acetoacetyl-[acp]. Acetyl-[acyl-carrier protein] + Malonyl-[acyl-carrier protein] <=> Acetoacetyl-[acp] + CO2 + Acyl-carrier protein (R04355, EC 2.3.1.179, 2.3.1.85). Catalysed by fatty acid synthase, animal type: 124422755, 124423598, 124424757, 124424810, 124424978, FASN1 (124428953), 124430420, 124430421, 124430423, 124430451; 3-oxoacyl-[acyl-carrier-protein] synthase II: 124424878.
(2) Acetoacetyl-[acp] <=> (3R)-3-Hydroxybutanoyl-[acyl-carrier protein]. (3R)-3-Hydroxybutanoyl-[acyl-carrier protein] + NADP+ <=> Acetoacetyl-[acp] + NADPH + H+ (R04533, EC 2.3.1.85). Catalysed by fatty acid synthase, animal type: 124422755, 124423598, 124424757, 124424810, 124424978, FASN1, 124430420, 124430421, 124430423, 124430451.
(3) (3R)-3-Hydroxybutanoyl-[acyl-carrier protein] <=> But-2-enoyl-[acyl-carrier protein]. (3R)-3-Hydroxybutanoyl-[acyl-carrier protein] <=> But-2-enoyl-[acyl-carrier protein] + H2O (R04428, EC 2.3.1.85). Catalysed by fatty acid synthase, animal type: 124422755, 124423598, 124424757, 124424810, 124424978, FASN1, 124430420, 124430421, 124430423, 124430451.
(4) But-2-enoyl-[acyl-carrier protein] <=> Butyryl-[acp]. Butyryl-[acp] + NADP+ <=> But-2-enoyl-[acyl-carrier protein] + NADPH + H+ (R04430, EC 2.3.1.85, 1.3.1.-). Catalysed by fatty acid synthase, animal type: 124422755, 124423598, 124424757, 124424810, 124424978, FASN1, 124430420, 124430421, 124430423, 124430451; mitochondrial enoyl-[acyl-carrier protein] reductase / trans-2-enoyl-CoA reductase: 124421596.
(5) Butyryl-[acp] + Malonyl-[acyl-carrier protein] => 3-Oxohexanoyl-[acp]. Butyryl-[acp] + Malonyl-[acyl-carrier protein] <=> 3-Oxohexanoyl-[acp] + CO2 + Acyl-carrier protein (R04952, EC 2.3.1.179, 2.3.1.85). Catalysed by fatty acid synthase, animal type: 124422755, 124423598, 124424757, 124424810, 124424978, FASN1, 124430420, 124430421, 124430423, 124430451; 3-oxoacyl-[acyl-carrier-protein] synthase II: 124424878.
(6) 3-Oxohexanoyl-[acp] <=> (3R)-3-Hydroxyhexanoyl-[acyl-carrier protein]. (3R)-3-Hydroxyhexanoyl-[acyl-carrier protein] + NADP+ <=> 3-Oxohexanoyl-[acp] + NADPH + H+ (R04953, EC 2.3.1.85). Catalysed by fatty acid synthase, animal type: 124422755, 124423598, 124424757, 124424810, 124424978, FASN1, 124430420, 124430421, 124430423, 124430451.
(7) (3R)-3-Hydroxyhexanoyl-[acyl-carrier protein] <=> trans-Hex-2-enoyl-[acp]. (3R)-3-Hydroxyhexanoyl-[acyl-carrier protein] <=> trans-Hex-2-enoyl-[acp] + H2O (R04954, EC 2.3.1.85). Catalysed by fatty acid synthase, animal type: 124422755, 124423598, 124424757, 124424810, 124424978, FASN1, 124430420, 124430421, 124430423, 124430451.
(8) trans-Hex-2-enoyl-[acp] <=> Hexanoyl-[acp]. Hexanoyl-[acp] + NADP+ <=> trans-Hex-2-enoyl-[acp] + NADPH + H+ (R04956, EC 2.3.1.85, 1.3.1.-). Catalysed by fatty acid synthase, animal type: 124422755, 124423598, 124424757, 124424810, 124424978, FASN1, 124430420, 124430421, 124430423, 124430451; mitochondrial enoyl-[acyl-carrier protein] reductase / trans-2-enoyl-CoA reductase: 124421596.
(9) Hexanoyl-[acp] + Malonyl-[acyl-carrier protein] => 3-Oxooctanoyl-[acp]. Hexanoyl-[acp] + Malonyl-[acyl-carrier protein] <=> 3-Oxooctanoyl-[acp] + CO2 + Acyl-carrier protein (R04957, EC 2.3.1.179, 2.3.1.85). Catalysed by fatty acid synthase, animal type: 124422755, 124423598, 124424757, 124424810, 124424978, FASN1, 124430420, 124430421, 124430423, 124430451; 3-oxoacyl-[acyl-carrier-protein] synthase II: 124424878.
(10) 3-Oxooctanoyl-[acp] <=> (3R)-3-Hydroxyoctanoyl-[acyl-carrier protein]. (3R)-3-Hydroxyoctanoyl-[acyl-carrier protein] + NADP+ <=> 3-Oxooctanoyl-[acp] + NADPH + H+ (R04536, EC 2.3.1.85). Catalysed by fatty acid synthase, animal type: 124422755, 124423598, 124424757, 124424810, 124424978, FASN1, 124430420, 124430421, 124430423, 124430451.
(11) (3R)-3-Hydroxyoctanoyl-[acyl-carrier protein] <=> trans-Oct-2-enoyl-[acp]. (3R)-3-Hydroxyoctanoyl-[acyl-carrier protein] <=> trans-Oct-2-enoyl-[acp] + H2O (R04537, EC 2.3.1.85). Catalysed by fatty acid synthase, animal type: 124422755, 124423598, 124424757, 124424810, 124424978, FASN1, 124430420, 124430421, 124430423, 124430451.
(12) trans-Oct-2-enoyl-[acp] <=> Octanoyl-[acp]. Octanoyl-[acp] + NADP+ <=> trans-Oct-2-enoyl-[acp] + NADPH + H+ (R04959, EC 2.3.1.85, 1.3.1.-). Catalysed by fatty acid synthase, animal type: 124422755, 124423598, 124424757, 124424810, 124424978, FASN1, 124430420, 124430421, 124430423, 124430451; mitochondrial enoyl-[acyl-carrier protein] reductase / trans-2-enoyl-CoA reductase: 124421596.
(13) Octanoyl-[acp] + Malonyl-[acyl-carrier protein] => 3-Oxodecanoyl-[acp]. Octanoyl-[acp] + Malonyl-[acyl-carrier protein] <=> 3-Oxodecanoyl-[acp] + CO2 + Acyl-carrier protein (R04960, EC 2.3.1.179, 2.3.1.85). Catalysed by fatty acid synthase, animal type: 124422755, 124423598, 124424757, 124424810, 124424978, FASN1, 124430420, 124430421, 124430423, 124430451; 3-oxoacyl-[acyl-carrier-protein] synthase II: 124424878.
(14) 3-Oxodecanoyl-[acp] <=> (3R)-3-Hydroxydecanoyl-[acyl-carrier protein]. (3R)-3-Hydroxydecanoyl-[acyl-carrier protein] + NADP+ <=> 3-Oxodecanoyl-[acp] + NADPH (R04534, EC 2.3.1.85). Catalysed by fatty acid synthase, animal type: 124422755, 124423598, 124424757, 124424810, 124424978, FASN1, 124430420, 124430421, 124430423, 124430451.
(15) (3R)-3-Hydroxydecanoyl-[acyl-carrier protein] <=> trans-Dec-2-enoyl-[acp]. (3R)-3-Hydroxydecanoyl-[acyl-carrier protein] <=> trans-Dec-2-enoyl-[acp] + H2O (R04535, EC 2.3.1.85). Catalysed by fatty acid synthase, animal type: 124422755, 124423598, 124424757, 124424810, 124424978, FASN1, 124430420, 124430421, 124430423, 124430451.
(16) trans-Dec-2-enoyl-[acp] <=> Decanoyl-[acp]. Decanoyl-[acp] + NADP+ <=> trans-Dec-2-enoyl-[acp] + NADPH + H+ (R04962, EC 2.3.1.85, 1.3.1.-). Catalysed by fatty acid synthase, animal type: 124422755, 124423598, 124424757, 124424810, 124424978, FASN1, 124430420, 124430421, 124430423, 124430451; mitochondrial enoyl-[acyl-carrier protein] reductase / trans-2-enoyl-CoA reductase: 124421596.
(17) Decanoyl-[acp] + Malonyl-[acyl-carrier protein] => 3-Oxododecanoyl-[acp]. Decanoyl-[acp] + Malonyl-[acyl-carrier protein] <=> 3-Oxododecanoyl-[acp] + CO2 + Acyl-carrier protein (R04963, EC 2.3.1.179, 2.3.1.85). Catalysed by fatty acid synthase, animal type: 124422755, 124423598, 124424757, 124424810, 124424978, FASN1, 124430420, 124430421, 124430423, 124430451; 3-oxoacyl-[acyl-carrier-protein] synthase II: 124424878.
(18) 3-Oxododecanoyl-[acp] <=> (3R)-3-Hydroxydodecanoyl-[acyl-carrier protein]. (3R)-3-Hydroxydodecanoyl-[acyl-carrier protein] + NADP+ <=> 3-Oxododecanoyl-[acp] + NADPH + H+ (R04964, EC 2.3.1.85). Catalysed by fatty acid synthase, animal type: 124422755, 124423598, 124424757, 124424810, 124424978, FASN1, 124430420, 124430421, 124430423, 124430451.
(19) (3R)-3-Hydroxydodecanoyl-[acyl-carrier protein] <=> trans-Dodec-2-enoyl-[acp]. (3R)-3-Hydroxydodecanoyl-[acyl-carrier protein] <=> trans-Dodec-2-enoyl-[acp] + H2O (R04965, EC 2.3.1.85). Catalysed by fatty acid synthase, animal type: 124422755, 124423598, 124424757, 124424810, 124424978, FASN1, 124430420, 124430421, 124430423, 124430451.
(20) trans-Dodec-2-enoyl-[acp] <=> Dodecanoyl-[acyl-carrier protein]. Dodecanoyl-[acyl-carrier protein] + NADP+ <=> trans-Dodec-2-enoyl-[acp] + NADPH + H+ (R04725, EC 2.3.1.85, 1.3.1.-). Catalysed by fatty acid synthase, animal type: 124422755, 124423598, 124424757, 124424810, 124424978, FASN1, 124430420, 124430421, 124430423, 124430451; mitochondrial enoyl-[acyl-carrier protein] reductase / trans-2-enoyl-CoA reductase: 124421596.
(21) Dodecanoyl-[acyl-carrier protein] + Malonyl-[acyl-carrier protein] => 3-Oxotetradecanoyl-[acp]. Dodecanoyl-[acyl-carrier protein] + Malonyl-[acyl-carrier protein] <=> 3-Oxotetradecanoyl-[acp] + CO2 + Acyl-carrier protein (R04726, EC 2.3.1.179, 2.3.1.85). Catalysed by fatty acid synthase, animal type: 124422755, 124423598, 124424757, 124424810, 124424978, FASN1, 124430420, 124430421, 124430423, 124430451; 3-oxoacyl-[acyl-carrier-protein] synthase II: 124424878.
(22) 3-Oxotetradecanoyl-[acp] <=> (3R)-3-Hydroxytetradecanoyl-[acyl-carrier protein]. (3R)-3-Hydroxytetradecanoyl-[acyl-carrier protein] + NADP+ <=> 3-Oxotetradecanoyl-[acp] + NADPH + H+ (R04566, EC 2.3.1.85). Catalysed by fatty acid synthase, animal type: 124422755, 124423598, 124424757, 124424810, 124424978, FASN1, 124430420, 124430421, 124430423, 124430451.
(23) (3R)-3-Hydroxytetradecanoyl-[acyl-carrier protein] <=> trans-Tetradec-2-enoyl-[acp]. (3R)-3-Hydroxytetradecanoyl-[acyl-carrier protein] <=> trans-Tetradec-2-enoyl-[acp] + H2O (R04568, EC 2.3.1.85). Catalysed by fatty acid synthase, animal type: 124422755, 124423598, 124424757, 124424810, 124424978, FASN1, 124430420, 124430421, 124430423, 124430451.
(24) trans-Tetradec-2-enoyl-[acp] <=> Tetradecanoyl-[acp]. Tetradecanoyl-[acp] + NADP+ <=> trans-Tetradec-2-enoyl-[acp] + NADPH + H+ (R04967, EC 2.3.1.85, 1.3.1.-). Catalysed by fatty acid synthase, animal type: 124422755, 124423598, 124424757, 124424810, 124424978, FASN1, 124430420, 124430421, 124430423, 124430451; mitochondrial enoyl-[acyl-carrier protein] reductase / trans-2-enoyl-CoA reductase: 124421596.
(25) Tetradecanoyl-[acp] + Malonyl-[acyl-carrier protein] => 3-Oxohexadecanoyl-[acp]. Tetradecanoyl-[acp] + Malonyl-[acyl-carrier protein] <=> 3-Oxohexadecanoyl-[acp] + CO2 + Acyl-carrier protein (R04968, EC 2.3.1.179, 2.3.1.85). Catalysed by fatty acid synthase, animal type: 124422755, 124423598, 124424757, 124424810, 124424978, FASN1, 124430420, 124430421, 124430423, 124430451; 3-oxoacyl-[acyl-carrier-protein] synthase II: 124424878.
(26) 3-Oxohexadecanoyl-[acp] <=> (3R)-3-Hydroxypalmitoyl-[acyl-carrier protein]. (3R)-3-Hydroxypalmitoyl-[acyl-carrier protein] + NADP+ <=> 3-Oxohexadecanoyl-[acp] + NADPH + H+ (R04543, EC 2.3.1.85). Catalysed by fatty acid synthase, animal type: 124422755, 124423598, 124424757, 124424810, 124424978, FASN1, 124430420, 124430421, 124430423, 124430451.
(27) (3R)-3-Hydroxypalmitoyl-[acyl-carrier protein] <=> trans-Hexadec-2-enoyl-[acp]. (3R)-3-Hydroxypalmitoyl-[acyl-carrier protein] <=> trans-Hexadec-2-enoyl-[acp] + H2O (R04544, EC 2.3.1.85). Catalysed by fatty acid synthase, animal type: 124422755, 124423598, 124424757, 124424810, 124424978, FASN1, 124430420, 124430421, 124430423, 124430451.
(28) trans-Hexadec-2-enoyl-[acp] <=> Hexadecanoyl-[acp]. Hexadecanoyl-[acp] + NADP+ <=> trans-Hexadec-2-enoyl-[acp] + NADPH + H+ (R04970, EC 2.3.1.85, 1.3.1.-). Catalysed by fatty acid synthase, animal type: 124422755, 124423598, 124424757, 124424810, 124424978, FASN1, 124430420, 124430421, 124430423, 124430451; mitochondrial enoyl-[acyl-carrier protein] reductase / trans-2-enoyl-CoA reductase: 124421596.

[Fatty acid biosynthesis, initiation (module M00082, complete in this genome)]
(1) Acetyl-CoA <=> Malonyl-CoA. ATP + Acetyl-CoA + HCO3- <=> ADP + Orthophosphate + Malonyl-CoA (R00742, EC 6.4.1.2). Catalysed by acetyl-CoA carboxylase / biotin carboxylase 1: ACC (124423014).
(2) Malonyl-CoA => Malonyl-[acyl-carrier protein]. Malonyl-CoA + Acyl-carrier protein <=> CoA + Malonyl-[acyl-carrier protein] (R01626, EC 2.3.1.39, 2.3.1.85). Catalysed by [acyl-carrier-protein] S-malonyltransferase: beg (124427091); fatty acid synthase, animal type: 124422755, 124423598, 124424757, 124424810, 124424978, FASN1, 124430420, 124430421, 124430423, 124430451.
(3) From the substrate of step 1: Acetyl-CoA => Acetyl-[acyl-carrier protein]. Acetyl-CoA + Acyl-carrier protein <=> CoA + Acetyl-[acyl-carrier protein] (R01624, EC 2.3.1.85). Catalysed by fatty acid synthase, animal type: 124422755, 124423598, 124424757, 124424810, 124424978, FASN1, 124430420, 124430421, 124430423, 124430451.
(4) Acetyl-[acyl-carrier protein] + Malonyl-[acyl-carrier protein] => Acetoacetyl-[acp]. Reaction R04355 (124422755, 124423598, 124424757, 124424810, 124424978, FASN1, 124430420, 124430421, 124430423, 124430451, 124424878), as in step 1 of module M00083.

[Further reactions]
* Hexadecanoic acid => Palmitoyl-CoA. ATP + Hexadecanoic acid + CoA <=> AMP + Palmitoyl-CoA + Diphosphate (R01280, EC 6.2.1.3). Catalysed by long-chain-fatty-acid---CoA ligase: 124427605; long-chain-fatty-acid---CoA ligase: bgm (124422482).
* Acyl-[acyl-carrier protein] + Malonyl-[acyl-carrier protein] => 3-Oxoacyl-[acyl-carrier protein]. Acyl-[acyl-carrier protein] + Malonyl-[acyl-carrier protein] <=> 3-Oxoacyl-[acyl-carrier protein] + CO2 + Acyl-carrier protein (R02768, EC 2.3.1.179). Catalysed by 3-oxoacyl-[acyl-carrier-protein] synthase II: 124424878.
* trans-2,3-Dehydroacyl-[acyl-carrier protein] <=> Acyl-[acyl-carrier protein]. Acyl-[acyl-carrier protein] + NADP+ <=> trans-2,3-Dehydroacyl-[acyl-carrier protein] + NADPH + H+ (R01404, EC 1.3.1.-). Catalysed by fatty acid synthase, animal type: 124422755, 124423598, 124424757, 124424810, 124424978, FASN1, 124430420, 124430421, 124430423, 124430451; mitochondrial enoyl-[acyl-carrier protein] reductase / trans-2-enoyl-CoA reductase: 124421596.
* Hexadecanoyl-[acp] + Malonyl-[acyl-carrier protein] => 3-Oxostearoyl-[acp]. Hexadecanoyl-[acp] + Malonyl-[acyl-carrier protein] <=> 3-Oxostearoyl-[acp] + Acyl-carrier protein + CO2 (R07762, EC 2.3.1.179). Catalysed by 3-oxoacyl-[acyl-carrier-protein] synthase II: 124424878.
* Tetradecanoyl-[acp] => Tetradecanoic acid. Tetradecanoyl-[acp] + H2O <=> Acyl-carrier protein + Tetradecanoic acid (R08159, EC 3.1.2.14). Catalysed by fatty acid synthase, animal type: 124422755, 124423598, 124424757, 124424810, 124424978, FASN1, 124430420, 124430421, 124430423, 124430451.
* Hexadecanoyl-[acp] => Hexadecanoic acid. Hexadecanoyl-[acp] + H2O <=> Acyl-carrier protein + Hexadecanoic acid (R01706, EC 2.3.1.85). Catalysed by fatty acid synthase, animal type: 124422755, 124423598, 124424757, 124424810, 124424978, FASN1, 124430420, 124430421, 124430423, 124430451.
* Malonyl-CoA + Acetyl-CoA => Long-chain fatty acid. Acetyl-CoA + n Malonyl-CoA + 2n NADPH + 2n H+ <=> Long-chain fatty acid + n CO2 + 2n NADP+ + (n+1) CoA + n H2O (R05188, EC 2.3.1.85). Catalysed by fatty acid synthase, animal type: 124422755, 124423598, 124424757, 124424810, 124424978, FASN1, 124430420, 124430421, 124430423, 124430451.
* Long-chain fatty acid => Long-chain acyl-CoA. ATP + Long-chain fatty acid + CoA <=> AMP + Diphosphate + Long-chain acyl-CoA (R00390, EC 6.2.1.3). Catalysed by long-chain-fatty-acid---CoA ligase: 124427605; long-chain-fatty-acid---CoA ligase: bgm.

[Other genes on the map]
* ND-ACP (124430899): acyl carrier protein, mitochondrial isoform X1 [K03955]
* 124429344: estradiol 17-beta-dehydrogenase 8-like [K13370; EC 1.1.1.62, 1.1.1.239]

[Modules complete in this genome]
* beta-Oxidation, acyl-CoA synthesis (M00086)
* Fatty acid biosynthesis, initiation (M00082)
* Fatty acid biosynthesis, elongation (M00083)
